Pathway: Phosphotransferase system (PTS) - Exiguobacterium marinum
KEGG pathway emm02060
Organism: Exiguobacterium marinum (Prokaryotes > Bacteria > Bacilli > Exiguobacterium)
Genes are placed on KEGG's reference pathway by orthology. The organism may not use every step.
Class: Environmental Information Processing > Membrane transport

The phosphoenolpyruvate (PEP)-dependent phosphotransferase system (PTS) is a major mechanism used by bacteria for uptake of carbohydrates, particularly hexoses, hexitols, and disaccharides, where the source of energy is from PEP. The PTS consists of two general components, enzyme I (EI) and histidine phosphocarrier protein (HPr), and of membrane-bound sugar specific permeases (enzymes II). Each enzyme II (EII) complex consists of one or two hydrophobic integral membrane domains (domains C and D) and two hydrophilic domains (domains A and B). EII complexes may exist as distinct proteins or as a single multidomain protein. The PTS catalyzes the uptake of carbohydrates and their conversion into their respective phosphoesters during transport. There are four successive phosphoryl transfers in the PTS. Initial autophosphorylation of EI, using PEP as a substrate, is followed by transfer of the phosphoryl group from EI to HPr. EIIA catalyzes the self-phosphoryl transfer from HPr after which the phosphoryl group is transferred to histidine or cysteine residues of EIIB. The sugar is transported through the membrane-bound EIIC and is phosphorylated by the appropriate sugar-specific EIIB.

Interactions and regulation (reference wiring, genes placed by orthology)
* Key: -> activation, -| inhibition, => induced expression, =| repressed expression, --- binding, -+- dissociation, ..> indirect effect, -/- lost interaction, ... state change.
* ptsP -> PTI97_04220 [ptsH] (phosphorylation)
* PTI97_04220 [ptsH] -> PTI97_00495 [crr]/PTI97_10410 [crr]; nagE; the complex of PTI97_11915 [malX] + PTI97_00495 [crr]/PTI97_10410 [crr]; PTI97_06810 [scrA]/PTI97_12380 [scrA]; PTI97_00535 [bglF]; the complex of treP + PTI97_00495 [crr]/PTI97_10410 [crr]; the complex of PTI97_10815 [lacE] + PTI97_01890 [lacF]/PTI97_10820 [lacF]; the complex of PTI97_01875 [celB]/PTI97_11235 [celB] + PTI97_01885 [celA]/PTI97_11245 [celA] + PTI97_11240 [celC]; PTI97_01955 [cmtB]/PTI97_01950 [mtlA]; ptsG/PTI97_11640 [ptsG]; PTI97_11520 [manP] (phosphorylation)
* PTI97_00495 [crr]/PTI97_10410 [crr] is linked to D-Glucose 6-phosphate (relation type not given)
* ptsG/PTI97_11640 [ptsG] is linked to D-Glucose 6-phosphate (relation type not given)
* nagE is linked to N-Acetyl-D-glucosamine 6-phosphate (relation type not given)
* The complex of PTI97_11915 [malX] + PTI97_00495 [crr]/PTI97_10410 [crr] is linked to Maltose 6'-phosphate/D-Glucose 6-phosphate (relation type not given)
* PTI97_00535 [bglF] is linked to Arbutin 6-phosphate/Salicin 6-phosphate (relation type not given)
* PTI97_06810 [scrA]/PTI97_12380 [scrA] is linked to Sucrose 6-phosphate (relation type not given)
* PTI97_00495 [crr]/PTI97_10410 [crr] is linked to Arbutin 6-phosphate/Salicin 6-phosphate/6-Phospho-beta-D-glucosyl-(1,4)-D-glucose (relation type not given)
* PTI97_00495 [crr]/PTI97_10410 [crr] is linked to N-Acetylmuramic acid 6-phosphate (relation type not given)
* The complex of treP + PTI97_00495 [crr]/PTI97_10410 [crr] is linked to alpha,alpha'-Trehalose 6-phosphate (relation type not given)
* PTI97_11520 [manP] -> D-Mannose 6-phosphate (phosphorylation)
* PTI97_01955 [cmtB]/PTI97_01950 [mtlA] is linked to D-Mannitol 1-phosphate (relation type not given)
* The complex of PTI97_10815 [lacE] + PTI97_01890 [lacF]/PTI97_10820 [lacF] is linked to Lactose 6'-phosphate (relation type not given)
* The complex of PTI97_01875 [celB]/PTI97_11235 [celB] + PTI97_01885 [celA]/PTI97_11245 [celA] + PTI97_11240 [celC] is linked to N,N'-Diacetylchitobiose 6'-phosphate/6-Phospho-beta-D-glucosyl-(1,4)-D-glucose (relation type not given)
* PTI97_04220 [ptsH] -> PTI97_06680 [fruA]/PTI97_11545 [fruA] (phosphorylation)
* D-Glucose is linked to PTI97_00495 [crr]/PTI97_10410 [crr] (relation type not given)
* pfkB is linked to beta-D-Fructose 1,6-bisphosphate (relation type not given)
* N-Acetyl-D-glucosamine is linked to nagE (relation type not given)
* Maltose/D-Glucose is linked to the complex of PTI97_11915 [malX] + PTI97_00495 [crr]/PTI97_10410 [crr] (relation type not given)
* D-Glucose/D-Glucoside is linked to ptsG/PTI97_11640 [ptsG] (relation type not given)
* Sucrose is linked to PTI97_06810 [scrA]/PTI97_12380 [scrA] (relation type not given)
* Arbutin/Salicin is linked to PTI97_00535 [bglF] (relation type not given)
* Arbutin/Salicin/Cellobiose is linked to PTI97_00495 [crr]/PTI97_10410 [crr] (relation type not given)
* alpha,alpha-Trehalose is linked to the complex of treP + PTI97_00495 [crr]/PTI97_10410 [crr] (relation type not given)
* N-Acetylmuramate is linked to PTI97_00495 [crr]/PTI97_10410 [crr] (relation type not given)
* Lactose is linked to the complex of PTI97_10815 [lacE] + PTI97_01890 [lacF]/PTI97_10820 [lacF] (relation type not given)
* Mannitol is linked to PTI97_01955 [cmtB]/PTI97_01950 [mtlA] (relation type not given)
* D-Mannose -> PTI97_11520 [manP] (phosphorylation)
* Cellobiose/Chitobiose is linked to the complex of PTI97_01875 [celB]/PTI97_11235 [celB] + PTI97_01885 [celA]/PTI97_11245 [celA] + PTI97_11240 [celC] (relation type not given)

Genes
* ptsP (PTI97_09520): phosphoenolpyruvate--protein phosphotransferase [K08483; EC 2.7.3.9]
* PTI97_04220: phosphocarrier protein HPr [K02784]
* ptsG (PTI97_09530): glucose-specific PTS transporter subunit IIBC [K20118; EC 2.7.1.199]
* ptsG (PTI97_09535): glucose-specific PTS transporter subunit IIBC [K20118; EC 2.7.1.199]
* PTI97_11640: PTS transporter subunit EIIC [K20118; EC 2.7.1.199]
* PTI97_00495: PTS glucose transporter subunit IIA [K02777; EC 2.7.1.-]
* PTI97_10410: PTS glucose transporter subunit IIA [K02777; EC 2.7.1.-]
* nagE (PTI97_00485): N-acetylglucosamine-specific PTS transporter subunit IIBC [K02804; EC 2.7.1.193]
* PTI97_11915: maltose/glucose-specific PTS transporter subunit IIC [K02791; EC 2.7.1.199, 2.7.1.208]
* PTI97_00880: PTS transporter subunit IIBC [K20108; EC 2.7.1.208]
* PTI97_06810: sucrose-specific PTS transporter subunit IIBC [K02810; EC 2.7.1.211]
* PTI97_12380: PTS transporter subunit EIIC [K02810; EC 2.7.1.211]
* PTI97_00535: beta-glucoside-specific PTS transporter subunit IIABC [K02757; EC 2.7.1.-]
* treP (PTI97_10310): PTS system trehalose-specific EIIBC component [K02819; EC 2.7.1.201]
* PTI97_11520: PTS fructose transporter subunit IIBC [K25814; EC 2.7.1.191]
* PTI97_01955: PTS sugar transporter subunit IIA [K02798; EC 2.7.1.197]
* PTI97_01950: PTS mannitol transporter subunit IICB [K02800; EC 2.7.1.197]
* PTI97_01890: PTS lactose/cellobiose transporter subunit IIA [K02786; EC 2.7.1.207]
* PTI97_10820: PTS lactose/cellobiose transporter subunit IIA [K02786; EC 2.7.1.207]
* PTI97_10815: PTS transporter subunit EIIC [K02788; EC 2.7.1.207]
* PTI97_11240: PTS lactose/cellobiose transporter subunit IIA [K02759; EC 2.7.1.196, 2.7.1.205]
* PTI97_01885: PTS sugar transporter subunit IIB [K02760; EC 2.7.1.196, 2.7.1.205]
* PTI97_11245: PTS sugar transporter subunit IIB [K02760; EC 2.7.1.196, 2.7.1.205]
* PTI97_01875: PTS sugar transporter subunit IIC [K02761]
* PTI97_11235: PTS sugar transporter subunit IIC [K02761]
* PTI97_06680: fructose-specific PTS transporter subunit EIIC [K02770; EC 2.7.1.202]
* PTI97_11545: fructose-specific PTS transporter subunit EIIC [K02770; EC 2.7.1.202]
* pfkB (PTI97_06675): 1-phosphofructokinase [K00882; EC 2.7.1.56]
